DNA replication in Algoriphagus chordae

Class: Genetic information processing. Proteins placed by automatic annotation (unreviewed entries).

Member: ribonucleoside-diphosphate reductase (EC 1.17.4.1). Genes: LV85_02593 (A0A2W7QQ71)
  a 2'-deoxyribonucleoside 5'-diphosphate + [thioredoxin]-disulfide + H2O = a ribonucleoside 5'-diphosphate + [thioredoxin]-dithiol [RHEA:23252]
Other members. Genes: LV85_02594 (A0A2W7RI97)
